Organism: Ananas comosus
Source: MapMan bin assignment (PLAZA 5.0)

Genes assigned to this bin (1):
- Aco007558

MapMan bin: Amino acid metabolism > biosynthesis > aspartate family > aspartate-derived amino acids > isoleucine > methionine gamma-lyase
Identifier: 4.1.2.2.8.2
Parent bin: Amino acid metabolism > biosynthesis > aspartate family > aspartate-derived amino acids > isoleucine
